# Vesicle trafficking > endomembrane trafficking > PI3-kinase vesicle nucleation complex I/II > VPS15 regulatory component

Organism: Arabidopsis thaliana
Source: MapMan bin assignment (Mercator4 X4, Ensembl Plants 39)

Genes assigned to this bin (1):
- VPS15 (protein kinase family protein / WD-40 repeat family protein)

Identifier: 22.6.1.3
Parent bin: Vesicle trafficking > endomembrane trafficking > PI3-kinase vesicle nucleation complex I/II
